Organism: Marchantia polymorpha
Source: MapMan bin assignment (MapMan store resource 538)

Genes assigned to this bin (1):
- mapoly0089s0049

MapMan bin: Coenzyme metabolism > iron-sulfur cluster assembly machinery > mitochondrial ISC system > transfer phase > IscA1-IscA2 scaffold heterodimer > component IscA1
Identifier: 7.11.2.2.1.1
Parent bin: Coenzyme metabolism > iron-sulfur cluster assembly machinery > mitochondrial ISC system > transfer phase > IscA1-IscA2 scaffold heterodimer
